Organism: Kocuria rosea subsp. polaris. Proteins placed by automatic annotation (unreviewed entries).

Other members. Genes: GY22_11985 (A0A0A6YBZ4)

Pathway: L-phenylalanine degradation (amino-acid degradation) in Kocuria rosea subsp. polaris.
